NOMO1: predicted functional interactions
Reactome functional interaction network. Organism: Homo sapiens.

- NOMO1 has a predicted functional interaction (classifier score) with NOMO3 (0.96).